MapMan bin: RNA processing > mRNA silencing > miRNA pathway > DCL1-HYL1 miRNA biogenesis complex > endoribonuclease component DCL1
Species: Dioscorea dumetorum
Database: MapMan bin assignment (PLAZA 5.0)
Identifier: 16.9.2.1.1
Parent bin: RNA processing > mRNA silencing > miRNA pathway > DCL1-HYL1 miRNA biogenesis complex

Genes assigned to this bin (2):
- DDU283G0016
- DDU469G0052
